L-threonine degradation via oxydo-reductase pathway in Bacteroides caccae CL03T12C61

Class: Amino-acid degradation. Proteins placed by automatic annotation (unreviewed entries).

Sub-pathway: glycine from L-threonine
Step 2 of 2: glycine C-acetyltransferase (EC 2.3.1.29). Genes: kbl (HMPREF1061_02396, I9EIK9)
  glycine + acetyl-CoA = (2S)-2-amino-3-oxobutanoate + CoA [RHEA:20736]
